Glutathione metabolism in Cecembia calidifontis

Class: Sulfur metabolism. Proteins placed by automatic annotation (unreviewed entries).

Member: gamma-glutamyltransferase (EC 2.3.2.2); glutathione gamma-glutamate hydrolase (EC 3.4.19.13). Genes: BC751_3033 (A0A4Q7PAV8)
  an N-terminal (5-L-glutamyl)-[peptide] + an alpha-amino acid = 5-L-glutamyl amino acid + an N-terminal L-alpha-aminoacyl-[peptide] [RHEA:23904]
  glutathione + H2O = L-cysteinylglycine + L-glutamate [RHEA:28807]
  an S-substituted glutathione + H2O = an S-substituted L-cysteinylglycine + L-glutamate [RHEA:59468]
Member: glutathione gamma-glutamate hydrolase (EC 3.4.19.13); gamma-glutamyltransferase (EC 2.3.2.2). Genes: BC751_1935 (A0A4Q7P8C9)
  glutathione + H2O = L-cysteinylglycine + L-glutamate [RHEA:28807]
  an S-substituted glutathione + H2O = an S-substituted L-cysteinylglycine + L-glutamate [RHEA:59468]
  an N-terminal (5-L-glutamyl)-[peptide] + an alpha-amino acid = 5-L-glutamyl amino acid + an N-terminal L-alpha-aminoacyl-[peptide] [RHEA:23904]
